Organism: Hymenobacter chitinivorans DSM 11115. Proteins placed by automatic annotation (unreviewed entries).

Member: glycine hydroxymethyltransferase (EC 2.1.2.1). Genes: glyA (CLV45_3512, A0A2M9B4H8)
  (6R)-5,10-methylene-5,6,7,8-tetrahydrofolate + glycine + H2O = (6S)-5,6,7,8-tetrahydrofolate + L-serine [RHEA:15481]
Member: methylenetetrahydrofolate reductase (NADH) (EC 1.5.1.54); methylenetetrahydrofolate reductase [NAD(P)H] (EC 1.5.1.20). Genes: CLV45_3668 (A0A2M9B4Y4)
  (6S)-5-methyl-5,6,7,8-tetrahydrofolate + NAD(+) = (6R)-5,10-methylene-5,6,7,8-tetrahydrofolate + NADH + H(+) [RHEA:19821]
Member: methylenetetrahydrofolate dehydrogenase (NADP(+)) (EC 1.5.1.5); methenyltetrahydrofolate cyclohydrolase (EC 3.5.4.9). Genes: folD (CLV45_1731, A0A2M9BQS4)
  (6R)-5,10-methylene-5,6,7,8-tetrahydrofolate + NADP(+) = (6R)-5,10-methenyltetrahydrofolate + NADPH [RHEA:22812]
  (6R)-5,10-methenyltetrahydrofolate + H2O = (6R)-10-formyltetrahydrofolate + H(+) [RHEA:23700]

Pathway: tetrahydrofolate interconversion (one-carbon metabolism) in Hymenobacter chitinivorans DSM 11115.
